Glycerol fermentation in Cryptococcus amylolentus CBS 6039

Class: Polyol metabolism. Proteins placed by automatic annotation (unreviewed entries).

Sub-pathway: glycerone phosphate from glycerol (oxidative route)
Step 2 of 2: glycerone kinase (EC 2.7.1.29); triokinase (EC 2.7.1.28). Genes: L202_01130 (A0A1E3I2P8), L202_00334 (A0A1E3I6V5)
  dihydroxyacetone + ATP = dihydroxyacetone phosphate + ADP + H(+) [RHEA:15773]
  D-glyceraldehyde + ATP = D-glyceraldehyde 3-phosphate + ADP + H(+) [RHEA:13941]
